Clusters of the STRING functional association network
Organism: Aquidulcibacter paucihalophilus

Carbohydrate-binding module 48 (Isoamylase N-terminal domain), and 4-alpha-glucanotransferase activity: GCA_002105465_01238; GCA_002105465_01239; GCA_002105465_01240; GCA_002105465_01241; GCA_002105465_01242
Aminoacyl-tRNA biosynthesis: GCA_002105465_00697; GCA_002105465_00803; GCA_002105465_01434; GCA_002105465_01769; GCA_002105465_02202; GCA_002105465_02203; GCA_002105465_02672; GCA_002105465_02821; GCA_002105465_03133; GCA_002105465_03195; GCA_002105465_03196
Alpha-amylase domain, and Amino acid permease: GCA_002105465_00578; GCA_002105465_00608; GCA_002105465_01218; GCA_002105465_01219; GCA_002105465_01404; GCA_002105465_01517; GCA_002105465_02227
Mixed, incl. Amino sugar and nucleotide sugar metabolism, and Import across plasma membrane: GCA_002105465_00085; GCA_002105465_00086; GCA_002105465_00087; GCA_002105465_00850; GCA_002105465_01142; GCA_002105465_01253; GCA_002105465_01254; GCA_002105465_01279; GCA_002105465_01332; GCA_002105465_01506; GCA_002105465_01605; GCA_002105465_01607; GCA_002105465_02213; GCA_002105465_02214; GCA_002105465_02225; GCA_002105465_02226; GCA_002105465_02450; GCA_002105465_03061; GCA_002105465_03065; GCA_002105465_03066; GCA_002105465_03067; GCA_002105465_03070; GCA_002105465_03101; GCA_002105465_03173; GCA_002105465_03311; GCA_002105465_03312; GCA_002105465_03347; GCA_002105465_03348; GCA_002105465_03349; GCA_002105465_03351; GCA_002105465_03357; GCA_002105465_03359; GCA_002105465_03360; GCA_002105465_03361; GCA_002105465_03387
Mixed, incl. Amino sugar metabolic process, and Import across plasma membrane: GCA_002105465_00850; GCA_002105465_01142; GCA_002105465_01253; GCA_002105465_01254; GCA_002105465_01279; GCA_002105465_01332; GCA_002105465_01506; GCA_002105465_01605; GCA_002105465_01607; GCA_002105465_02213; GCA_002105465_02214; GCA_002105465_02225; GCA_002105465_02226; GCA_002105465_03061; GCA_002105465_03065; GCA_002105465_03066; GCA_002105465_03067; GCA_002105465_03070; GCA_002105465_03101; GCA_002105465_03173; GCA_002105465_03347; GCA_002105465_03348; GCA_002105465_03349; GCA_002105465_03351; GCA_002105465_03357; GCA_002105465_03359; GCA_002105465_03360; GCA_002105465_03361; GCA_002105465_03387
glycyl-tRNA aminoacylation, and phenylalanyl-tRNA aminoacylation: GCA_002105465_00803; GCA_002105465_01769; GCA_002105465_02672; GCA_002105465_03195; GCA_002105465_03196
Mixed, incl. Amino sugar metabolic process, and SIS domain: GCA_002105465_00850; GCA_002105465_01142; GCA_002105465_01253; GCA_002105465_01254; GCA_002105465_01279; GCA_002105465_01332; GCA_002105465_01605; GCA_002105465_01607; GCA_002105465_02225; GCA_002105465_02226; GCA_002105465_03101; GCA_002105465_03173; GCA_002105465_03347; GCA_002105465_03348; GCA_002105465_03349; GCA_002105465_03351; GCA_002105465_03357; GCA_002105465_03359; GCA_002105465_03360; GCA_002105465_03361
Amino sugar metabolic process, and glucosamine-6-phosphate deaminase activity: GCA_002105465_01142; GCA_002105465_01253; GCA_002105465_01254; GCA_002105465_01279; GCA_002105465_01605; GCA_002105465_01607; GCA_002105465_03101; GCA_002105465_03348; GCA_002105465_03351; GCA_002105465_03357; GCA_002105465_03359; GCA_002105465_03360; GCA_002105465_03361
1,6-anhydro-N-acetyl-beta-muramic acid catabolic process, and Hexosaminidase activity: GCA_002105465_01605; GCA_002105465_03101; GCA_002105465_03348; GCA_002105465_03357; GCA_002105465_03359; GCA_002105465_03360; GCA_002105465_03361
Mixed, incl. glucosamine-6-phosphate deaminase activity, and Cell morphogenesis: GCA_002105465_01142; GCA_002105465_01253; GCA_002105465_01254; GCA_002105465_01279; GCA_002105465_01607; GCA_002105465_03351
Protein of unknown function (DUF1343), and Glycosyl hydrolase family 3 N terminal domain: GCA_002105465_00850; GCA_002105465_01332; GCA_002105465_02225; GCA_002105465_02226; GCA_002105465_03173
ROK family, and Major Facilitator Superfamily: GCA_002105465_03061; GCA_002105465_03065; GCA_002105465_03066; GCA_002105465_03067; GCA_002105465_03070
Mixed, incl. Peptidoglycan turnover, and Aminoglycan catabolic process: GCA_002105465_00085; GCA_002105465_00086; GCA_002105465_00087; GCA_002105465_02450; GCA_002105465_03311; GCA_002105465_03312
O-Antigen nucleotide sugar biosynthesis, and Galactose metabolism: GCA_002105465_00108; GCA_002105465_01044; GCA_002105465_01053; GCA_002105465_01059; GCA_002105465_01060; GCA_002105465_01061; GCA_002105465_01062; GCA_002105465_01063; GCA_002105465_01064; GCA_002105465_01065; GCA_002105465_01066; GCA_002105465_01067; GCA_002105465_01068; GCA_002105465_01069; GCA_002105465_01071; GCA_002105465_01073; GCA_002105465_01074; GCA_002105465_01075; GCA_002105465_01141; GCA_002105465_01153; GCA_002105465_01999; GCA_002105465_02333; GCA_002105465_02681; GCA_002105465_02682; GCA_002105465_02683; GCA_002105465_02684; GCA_002105465_02685; GCA_002105465_02686; GCA_002105465_02687; GCA_002105465_02737; GCA_002105465_02834; GCA_002105465_03104; GCA_002105465_03145; GCA_002105465_03146; GCA_002105465_03147
O-Antigen nucleotide sugar biosynthesis, and Oxidoreductase family, NAD-binding Rossmann fold: GCA_002105465_00108; GCA_002105465_01053; GCA_002105465_01059; GCA_002105465_01060; GCA_002105465_01061; GCA_002105465_01062; GCA_002105465_01063; GCA_002105465_01064; GCA_002105465_01065; GCA_002105465_01066; GCA_002105465_01067; GCA_002105465_01068; GCA_002105465_01069; GCA_002105465_01071; GCA_002105465_01073; GCA_002105465_01074; GCA_002105465_01075; GCA_002105465_01141; GCA_002105465_01999; GCA_002105465_02333; GCA_002105465_02681; GCA_002105465_02682; GCA_002105465_02683; GCA_002105465_02684; GCA_002105465_02685; GCA_002105465_02686; GCA_002105465_02687; GCA_002105465_02737
O-Antigen nucleotide sugar biosynthesis, and O antigen metabolic process: GCA_002105465_01053; GCA_002105465_01059; GCA_002105465_01060; GCA_002105465_01061; GCA_002105465_01063; GCA_002105465_01064; GCA_002105465_01065; GCA_002105465_01066; GCA_002105465_01068; GCA_002105465_01069; GCA_002105465_01071; GCA_002105465_01073; GCA_002105465_01074; GCA_002105465_01075; GCA_002105465_01141; GCA_002105465_02333
Mixed, incl. Polyketide sugar unit biosynthesis, and O antigen metabolic process: GCA_002105465_01053; GCA_002105465_01059; GCA_002105465_01060; GCA_002105465_01061; GCA_002105465_01063; GCA_002105465_01064; GCA_002105465_01065; GCA_002105465_01066; GCA_002105465_01141; GCA_002105465_02333
Polyketide sugar unit biosynthesis: GCA_002105465_01053; GCA_002105465_01063; GCA_002105465_01064; GCA_002105465_01065; GCA_002105465_01066
Fructose and mannose metabolism, and UDP binding domain: GCA_002105465_01068; GCA_002105465_01069; GCA_002105465_01071; GCA_002105465_01073; GCA_002105465_01074; GCA_002105465_01075
Mixed, incl. NAD dependent epimerase/dehydratase family, and UDP binding domain: GCA_002105465_00108; GCA_002105465_02681; GCA_002105465_02682; GCA_002105465_02683; GCA_002105465_02684; GCA_002105465_02685; GCA_002105465_02686; GCA_002105465_02687
Galactose metabolic process, and Galactosidase activity: GCA_002105465_01044; GCA_002105465_01153; GCA_002105465_02834; GCA_002105465_03104; GCA_002105465_03145; GCA_002105465_03146; GCA_002105465_03147
Mixed, incl. Carbohydrate biosynthetic process, and ABC-2 type transporter: GCA_002105465_00174; GCA_002105465_00258; GCA_002105465_00717; GCA_002105465_00718; GCA_002105465_00719; GCA_002105465_00720; GCA_002105465_00723; GCA_002105465_01049; GCA_002105465_01050; GCA_002105465_01051; GCA_002105465_01076; GCA_002105465_01186; GCA_002105465_01187; GCA_002105465_01188; GCA_002105465_01189; GCA_002105465_01190; GCA_002105465_01191; GCA_002105465_01192; GCA_002105465_01193; GCA_002105465_01194; GCA_002105465_01195; GCA_002105465_01196; GCA_002105465_01197; GCA_002105465_01198; GCA_002105465_01199; GCA_002105465_02645; GCA_002105465_02829; GCA_002105465_02871; GCA_002105465_02988; GCA_002105465_03050; GCA_002105465_03052; GCA_002105465_03156; GCA_002105465_03157
Mixed, incl. Glycosyl transferases group 1, and ABC-2 type transporter: GCA_002105465_00723; GCA_002105465_01049; GCA_002105465_01050; GCA_002105465_01051; GCA_002105465_01186; GCA_002105465_01187; GCA_002105465_01188; GCA_002105465_01189; GCA_002105465_01190; GCA_002105465_01191; GCA_002105465_01192; GCA_002105465_01193; GCA_002105465_01194; GCA_002105465_01195; GCA_002105465_01196; GCA_002105465_01197; GCA_002105465_01198; GCA_002105465_01199; GCA_002105465_02988; GCA_002105465_03050; GCA_002105465_03052
Mixed, incl. Glycosyl transferases group 1, and Asparagine biosynthesis: GCA_002105465_00723; GCA_002105465_01186; GCA_002105465_01187; GCA_002105465_01188; GCA_002105465_01189; GCA_002105465_01190; GCA_002105465_01191; GCA_002105465_01192; GCA_002105465_01193; GCA_002105465_01194; GCA_002105465_01196; GCA_002105465_01198; GCA_002105465_01199
Glycosyltransferase Family 4, and Bacterial sugar transferase: GCA_002105465_00723; GCA_002105465_01188; GCA_002105465_01191; GCA_002105465_01192; GCA_002105465_01193; GCA_002105465_01194
Mixed, incl. ABC-2 type transporter, and Polysaccharide transmembrane transporter activity: GCA_002105465_01049; GCA_002105465_01050; GCA_002105465_01051; GCA_002105465_01195; GCA_002105465_01197; GCA_002105465_02988
Mixed, incl. Bacterial sugar transferase, and Lipopolysaccharide metabolic process: GCA_002105465_00174; GCA_002105465_00258; GCA_002105465_00717; GCA_002105465_00718; GCA_002105465_00719; GCA_002105465_00720; GCA_002105465_01076; GCA_002105465_02645; GCA_002105465_02829; GCA_002105465_02871; GCA_002105465_03156; GCA_002105465_03157
Mixed, incl. Polysaccharide transmembrane transporter activity, and Bacterial sugar transferase: GCA_002105465_00717; GCA_002105465_00718; GCA_002105465_00719; GCA_002105465_00720; GCA_002105465_02829
Mixed, incl. Mannosylation, and GtrA-like protein: GCA_002105465_01017; GCA_002105465_01173; GCA_002105465_01174; GCA_002105465_01664; GCA_002105465_01665; GCA_002105465_01666; GCA_002105465_02308; GCA_002105465_02309; GCA_002105465_02310; GCA_002105465_02412; GCA_002105465_02413
Mannosylation, and GtrA-like protein: GCA_002105465_01017; GCA_002105465_01173; GCA_002105465_01174; GCA_002105465_01664; GCA_002105465_01665; GCA_002105465_01666
Mixed, incl. Pentose phosphate pathway, and Nucleoside transport: GCA_002105465_00379; GCA_002105465_00380; GCA_002105465_00434; GCA_002105465_00435; GCA_002105465_01895; GCA_002105465_02402; GCA_002105465_02403; GCA_002105465_02404; GCA_002105465_02406; GCA_002105465_03398; GCA_002105465_03400
Mixed, incl. NmrA-like family, and Aldo/keto reductase family: GCA_002105465_00379; GCA_002105465_00380; GCA_002105465_02402; GCA_002105465_02403; GCA_002105465_02404; GCA_002105465_02406
Mixed, incl. Biotin metabolic process, and charged-tRNA amino acid modification: GCA_002105465_01306; GCA_002105465_01307; GCA_002105465_01308; GCA_002105465_01309; GCA_002105465_01321
Mixed, incl. Nucleoside transport, and Gluconokinase activity: GCA_002105465_00434; GCA_002105465_00435; GCA_002105465_01895; GCA_002105465_03398; GCA_002105465_03400
Mostly uncharacterized, incl. Sulfatase-modifying factor enzyme 1, and Penicillin amidase: GCA_002105465_00002; GCA_002105465_00032; GCA_002105465_00062; GCA_002105465_00204; GCA_002105465_00586; GCA_002105465_00587; GCA_002105465_00589; GCA_002105465_00937; GCA_002105465_01040; GCA_002105465_01042; GCA_002105465_01043; GCA_002105465_01678; GCA_002105465_01679; GCA_002105465_01921; GCA_002105465_02021; GCA_002105465_02478; GCA_002105465_02479; GCA_002105465_02483; GCA_002105465_02500; GCA_002105465_02501; GCA_002105465_02502; GCA_002105465_02503; GCA_002105465_02504; GCA_002105465_02505; GCA_002105465_02506; GCA_002105465_02507; GCA_002105465_02556; GCA_002105465_02557; GCA_002105465_02749; GCA_002105465_02872; GCA_002105465_02873; GCA_002105465_02874; GCA_002105465_02875; GCA_002105465_02923; GCA_002105465_02924; GCA_002105465_02925; GCA_002105465_02926; GCA_002105465_02927; GCA_002105465_02966; GCA_002105465_02967; GCA_002105465_02968; GCA_002105465_02969; GCA_002105465_02970; GCA_002105465_02971; GCA_002105465_03114
Mixed, incl. Sulfatase-modifying factor enzyme 1, and Sulfuric ester hydrolase activity: GCA_002105465_00002; GCA_002105465_00032; GCA_002105465_00062; GCA_002105465_00937; GCA_002105465_02021; GCA_002105465_02500; GCA_002105465_02501; GCA_002105465_02502; GCA_002105465_02503; GCA_002105465_02504; GCA_002105465_02505; GCA_002105465_02506; GCA_002105465_02507; GCA_002105465_02749; GCA_002105465_02872; GCA_002105465_02873; GCA_002105465_02874; GCA_002105465_02875; GCA_002105465_02923; GCA_002105465_02925; GCA_002105465_02926; GCA_002105465_02927; GCA_002105465_03114
Mixed, incl. Sulfatase-modifying factor enzyme 1, and Sulfuric ester hydrolase activity: GCA_002105465_02021; GCA_002105465_02500; GCA_002105465_02501; GCA_002105465_02502; GCA_002105465_02503; GCA_002105465_02504; GCA_002105465_02505; GCA_002105465_02506; GCA_002105465_02507; GCA_002105465_02923; GCA_002105465_02925; GCA_002105465_02927; GCA_002105465_03114
Sulfatase-modifying factor enzyme 1, and Sulfuric ester hydrolase activity: GCA_002105465_02500; GCA_002105465_02502; GCA_002105465_02504; GCA_002105465_02923; GCA_002105465_02925
Mixed, incl. RNA 3-end processing, and Penicillin amidase: GCA_002105465_02021; GCA_002105465_02501; GCA_002105465_02503; GCA_002105465_02505; GCA_002105465_02506; GCA_002105465_02507
